Shigellosis - Prionailurus bengalensis (leopard cat)
KEGG pathway pbg05131
Organism: Prionailurus bengalensis (leopard cat) (Eukaryotes > Animals > Mammals > Carnivora)
Projected from a reference pathway through KEGG orthologs, so not all of it need apply to this organism.
Class: Human Diseases > Infectious disease: bacterial

[Interactions and regulation (reference wiring, genes placed by orthology)]
  The complex of VCL + TLN2/TLN1 activates ACTB/ACTG1.
  The complex of ITGA5 + ITGB1 activates SRC and PTK2.
  The complex of ITGA5 + ITGB1 binds ACTN1/ACTN4, ILK and TLN2/TLN1.
  TLN2/TLN1 binds VCL.
  ILK activates ACTB/ACTG1.
  ACTN1/ACTN4 activates ACTB/ACTG1.
  PTK2 binds TLN2/TLN1.
  PTK2 activates CTTN/HCLS1, the complex of BCAR1 + CRKL/CRK and PXN by phosphorylation.
  PTK2 indirectly activates RHOA.
  RHOA activates DIAPH1 and ROCK1/ROCK2.
  DIAPH1 indirectly activates ACTB/ACTG1.
  ROCK1/ROCK2 activates MYL2 group (MYL2, MYL7, MYL9, MYL10, MYL11) by phosphorylation.
  MYL2 group indirectly activates ACTB/ACTG1.
  PXN activates the complex of BCAR1 + CRKL/CRK.
  PXN indirectly activates CDC42/122480120 [CDC42].
  The complex of BCAR1 + CRKL/CRK activates ELMO1/ELMO2.
  CTTN/HCLS1 activates CRKL/CRK and ACTR2 group (ACTR2, ACTR3, ACTR3B, ARPC5L, ARPC5, ARPC4, ARPC3, ARPC1A, ARPC1B, ARPC2, 122497547 [ARPC1A_B]).
  ACTR2 group activates ACTB/ACTG1.
  SRC binds TLN2/TLN1.
  SRC activates CTTN/HCLS1, the complex of BCAR1 + CRKL/CRK and PXN by phosphorylation.
  SRC indirectly activates RHOA.
  The complex of DOCK1 + ELMO1/ELMO2 activates RAC1/122474541 [RAC1].
  RAC1/122474541 [RAC1] activates WASF1/WASF2.
  WASF1/WASF2 activates ACTR2 group.
  CDC42/122480120 [CDC42] binds WASL.
  WASL activates ACTR2 group.
  WASL binds VCL.
  VCL binds PFN1 group (PFN1, PFN3, PFN2, PFN4).
  1-Phosphatidyl-1D-myo-inositol 5-phosphate activates EGFR.
  EGFR activates PIK3CD group (PIK3CD, PIK3CA, PIK3CB, PIK3R3, PIK3R2, PIK3R1).
  PIK3CD group activates Phosphatidylinositol-3,4,5-trisphosphate.
  Phosphatidylinositol-3,4,5-trisphosphate activates CYTH3 group (CYTH3, CYTH4, CYTH1, CYTH2) and AKT1/AKT3/AKT2.
  CYTH3 group activates ARF6.
  ARF6 activates ARF1/122485728 [ARF1_2].
  ARF1/122485728 [ARF1_2] activates WASF1/WASF2.
  AKT1/AKT3/AKT2 activates MDM2 by phosphorylation.
  AKT1/AKT3/AKT2 indirectly activates RPS6KB2/RPS6KB1 by phosphorylation.
  AKT1/AKT3/AKT2 inhibits FOXO1 group (FOXO1, FOXO3, FOXO4, FOXO6) and GSK3A/GSK3B by phosphorylation.
  MDM2 inhibits TP53.
  TP53 induces expression of BCL2L1 and BCL2.
  ATM activates TP53.
  PLCB2 group (PLCB2, PLCB3, PLCB1, PLCB4, PLCD4, PLCD3, PLCD1, PLCE1, PLCG1, PLCG2, PLCZ1) activates D-myo-Inositol 1,4,5-trisphosphate.
  D-myo-Inositol 1,4,5-trisphosphate activates ITPR1/ITPR2/ITPR3.
  ITPR1/ITPR2/ITPR3 activates Calcium cation.
  Calcium cation activates CAST.
  CAST inhibits the complex of CAPNS1 + CAPN1/CAPN2.
  CAPN1/CAPN2 inhibits TP53 by phosphorylation.
  BNIP3 activates PPID.
  The complex of HK3 group (HK3, HK1, HKDC1, HK2) + VDAC1 indirectly inhibits BAX.
  BAX indirectly activates 122473077 [CYC] group (122473077 [CYC], 122479500 [CYC], 122488013 [CYC], 122491714 [CYC]).
  IL1B activates IL1R1.
  IL1R1 indirectly activates TRAF6.
  TRAF6 activates the complex of TAB1/TAB2/TAB3 + MAP3K7.
  The complex of TAB1/TAB2/TAB3 + MAP3K7 activates CHUK/IKBKB by phosphorylation.
  Lipopolysaccharide activates CD14.
  CD14 activates TLR4.
  TLR4 indirectly activates TRAF6.
  122482901 [CASP4] indirectly activates IL1B and IL18.
  TNF activates TNFRSF1A.
  TNFRSF1A activates the complex of TRAF2/TRAF5 + RIPK1 + TRADD.
  The complex of TRAF2/TRAF5 + RIPK1 + TRADD activates the complex of TAB1/TAB2/TAB3 + MAP3K7.
  TLR5 indirectly activates TRAF6.
  UBE2N/122494060 [UBE2N] activates TRAF2/TRAF5 by ubiquitination.
  TNIP1 inhibits IKBKG.
  The complex of CHUK/IKBKB + IKBKG phosphorylates NFKBIA/NFKBIB.
  NFKBIA/NFKBIB dissociates from the complex of NFKB1 + RELA.
  The complex of NFKB1 + RELA induces expression of TNF, CXCL8/122478799 [IL8] and TIFA.
  The complex of RBX1 group (RBX1, CUL1, SKP1, 122483174 [SKP1]) + FBXW11/BTRC + UBE2D3/UBE2D2/UBE2D1 activates NFKBIA/NFKBIB by ubiquitination.
  U2AF1/U2AF1L4 induces expression of CXCL8/122478799 [IL8], CCL5, CSF2 and IL1B.
  Diacylglycerol activates PRKCD/PRKCE/PRKCQ.
  PRKCD/PRKCE/PRKCQ indirectly activates TRAF2.
  TRAF2 activates RIPK1.
  RIPK1 activates the complex of TAB1/TAB2/TAB3 + MAP3K7.
  The complex of RBCK1 + RNF31 + SHARPIN activates RIPK1 by ubiquitination.
  Diacylglycerol indirectly activates the complex of BCL10 + MALT1.
  The complex of BCL10 + MALT1 activates TRAF6.
  D-glycero-beta-D-manno-Heptose 1,7-bisphosphate indirectly activates TIFA.
  TIFA activates TRAF6.
  UBE2N/122494060 [UBE2N] activates TRAF6.
  The complex of NOD1 + 122476031 [ARHGEF2] activates RIPK2.
  RIPK2 activates CHUK/IKBKB by phosphorylation.
  RIPK2 indirectly activates MAPK10/MAPK9/MAPK8.
  RIPK2 indirectly induces expression of BCL2.
  BCL2 inhibits PPID.
  MAPK10/MAPK9/MAPK8 activates JUN by phosphorylation.
  CGAS activates STING1 via Cyclic GMP-AMP.
  ARF1/122485728 [ARF1_2] activates STING1.
  STING1 activates TBK1.
  TBK1 activates IRF3.
  IRF3 induces expression of IFNB1.
  MAPK1/MAPK3 activates RPS6KA5 by phosphorylation.
  RPS6KA5 activates H3-4 group (H3-4, 122469300 [H3], 122476524 [H3], 122485915 [H3], 122489122 [H3], 122489123 [H3], 122490213 [H3], 122490252 [H3], 122490254 [H3], 122490255 [H3], 122490286 [H3], 122490287 [H3], 122490321 [H3], 122490322 [H3]) and CBX3/122489005 [CBX3]/122492221 [CBX3] by phosphorylation.
  H3-4 group induces expression of CXCL8/122478799 [IL8].
  CBX3/122489005 [CBX3]/122492221 [CBX3] induces expression of CXCL8/122478799 [IL8].
  The complex of ATG16L1 + ATG5 + ATG12 activates MAP1LC3C group (MAP1LC3C, MAP1LC3B, MAP1LC3A, 122468316 [MAP1LC]).
  MYD88 indirectly activates TBK1.
  RRAGA group (RRAGA, RRAGB, RRAGC, RRAGD) activates MTOR/RPTOR/AKT1S1.
  1-Phosphatidyl-1D-myo-inositol 3-phosphate binds WIPI2/WIPI1.
  WIPI2/WIPI1 binds TECPR1.
  TECPR1 binds ATG5.
  MAP1LC3C group binds SQSTM1 and CALCOCO2.
  CALCOCO2 binds UBA52 group (UBA52, RPS27A, UBB, UBC, 122480265 [RP-S27Ae], 122481671 [UBB_C]) and SEPTIN2 group (SEPTIN2, SEPTIN12, SEPTIN3, SEPTIN9, SEPTIN6, SEPTIN11, SEPTIN8, SEPTIN7).
  SQSTM1 binds UBA52 group and SEPTIN2 group.
  122486797 [C3]/122486798 [C3]/122486799 [C3] is linked to ATG16L1 (relation type not given).
  ATG16L1 is linked to MAP1LC3C group (relation type not given).
  FNBP1/FNBP1L indirectly inhibits SQSTM1 and CALCOCO2.
  NAIP activates NLRC4.
  NLRC4 activates 122471413 [PYCARD].
  GLMN inhibits NLRP3 and NLRC4.
  NLRP3 activates 122471413 [PYCARD].

[Genes]
  HK3 (122491733): hexokinase-3 [K00844; EC 2.7.1.1]
  HK1 (122492835): hexokinase-1 isoform X1 [K00844; EC 2.7.1.1]
  HKDC1 (122492836): hexokinase HKDC1 [K00844; EC 2.7.1.1]
  HK2 (122497068): hexokinase-2 isoform X1 [K00844; EC 2.7.1.1]
  PIK3C3 (122470722): phosphatidylinositol 3-kinase catalytic subunit type 3 [K00914; EC 2.7.1.137]
  PIK3CD (122482064): phosphatidylinositol 4,5-bisphosphate 3-kinase catalytic subunit delta isoform isoform X1 [K00922; EC 2.7.1.153]
  PIK3CA (122491710): phosphatidylinositol 4,5-bisphosphate 3-kinase catalytic subunit alpha isoform [K00922; EC 2.7.1.153]
  PIK3CB (122491934): LOW QUALITY PROTEIN: phosphatidylinositol 4,5-bisphosphate 3-kinase catalytic subunit beta isoform [K00922; EC 2.7.1.153]
  PLCG1 (122496268): 1-phosphatidylinositol 4,5-bisphosphate phosphodiesterase gamma-1 isoform X1 [K01116; EC 3.1.4.11]
  CAPN1 (122484002): calpain-1 catalytic subunit [K01367; EC 3.4.22.52]
  BAX (122494846): apoptosis regulator BAX isoform X1 [K02159]
  BCL2 (122470833): apoptosis regulator Bcl-2 [K02161]
  NFKB1 (122478010): nuclear factor NF-kappa-B p105 subunit isoform X1 [K02580]
  NFKBIB (122494083): NF-kappa-B inhibitor beta isoform X1 [K02581]
  PIK3R3 (122480440): phosphatidylinositol 3-kinase regulatory subunit gamma [K02649]
  PIK3R2 (122487093): phosphatidylinositol 3-kinase regulatory subunit beta [K02649]
  PIK3R1 (122489641): phosphatidylinositol 3-kinase regulatory subunit alpha isoform X1 [K02649]
  RIPK1 (122489292): receptor-interacting serine/threonine-protein kinase 1 [K02861; EC 2.7.11.1]
  UBA52 (122487115): ubiquitin-large subunit ribosomal protein L40e [K02927]
  122480265: ubiquitin-small subunit ribosomal protein S27Ae [K02977]
  RPS27A (122496855): ubiquitin-small subunit ribosomal protein S27Ae [K02977]
  GSK3B (122491479): glycogen synthase kinase-3 beta isoform X1 [K03083; EC 2.7.11.26]
  122483174: S-phase kinase-associated protein 1 [K03094]
  SKP1 (122487406): LOW QUALITY PROTEIN: S-phase kinase-associated protein 1 [K03094]
  TNF (122478253): tumor necrosis factor [K03156]
  TNFRSF1A (122473857): tumor necrosis factor receptor superfamily member 1A [K03158]
  TRADD (122494374): tumor necrosis factor receptor type 1-associated DEATH domain protein [K03171]
  TRAF2 (122474992): TNF receptor-associated factor 2 isoform X1 [K03173; EC 2.3.2.27]
  TRAF6 (122483712): TNF receptor-associated factor 6 [K03175; EC 2.3.2.27]
  CUL1 (122488471): cullin-1 isoform X1 [K03347]
  FBXW11 (122492298): F-box and WD-40 domain protein 1/11 [K03362]
  BTRC (122493158): F-box and WD-40 domain protein 1/11 [K03362]
  CAPN2 (122475955): calpain-2 catalytic subunit [K03853; EC 3.4.22.53]
  RBX1 (122472803): E3 ubiquitin-protein ligase RBX1 [K03868; EC 2.3.2.32]
  122486797: LOW QUALITY PROTEIN: complement C3-like [K03990]
  122486798: complement C3-like [K03990]
  122486799: complement C3-like [K03990]
  CAST (122491420): calpastatin isoform X1 [K04281]
  EGFR (122487677): LOW QUALITY PROTEIN: epidermal growth factor receptor [K04361; EC 2.7.10.1]
  MAPK1 (122470517): mitogen-activated protein kinase 1 [K04371; EC 2.7.11.24]
  MAPK3 (122471493): mitogen-activated protein kinase 3 isoform X1 [K04371; EC 2.7.11.24]
  IL1R1 (122496688): interleukin-1 receptor type 1 isoform X1 [K04386]
  CD14 (122488155): monocyte differentiation antigen CD14 [K04391]
  RAC1 (122471262): ras-related C3 botulinum toxin substrate 1 isoform X1 [K04392]
  122474541: LOW QUALITY PROTEIN: ras-related C3 botulinum toxin substrate 1-like [K04392]
  CDC42 (122480065): cell division control protein 42 homolog isoform X1 [K04393]
  122480120: LOW QUALITY PROTEIN: cell division control protein 42 homolog [K04393]
  122482901: caspase-1 isoform X1 [K04394; EC 3.4.22.57, 3.4.22.64]
  TAB1 (122472775): TGF-beta-activated kinase 1 and MAP3K7-binding protein 1 isoform X1 [K04403]
  TAB2 (122490077): TGF-beta-activated kinase 1 and MAP3K7-binding protein 2 [K04404]
  MAP3K7 (122489770): mitogen-activated protein kinase kinase kinase 7 isoform X1 [K04427; EC 2.7.11.25]
  CRKL (122470502): crk-like protein [K04438]
  CRK (122485124): adapter molecule crk isoform X1 [K04438]
  MAPK10 (122478691): mitogen-activated protein kinase 10 isoform X1 [K04440; EC 2.7.11.24]
  MAPK9 (122485896): mitogen-activated protein kinase 9 isoform X1 [K04440; EC 2.7.11.24]
  MAPK8 (122492960): mitogen-activated protein kinase 8 isoform X1 [K04440; EC 2.7.11.24]
  MAPK12 (122472987): mitogen-activated protein kinase 12 [K04441; EC 2.7.11.24]
  MAPK11 (122472989): mitogen-activated protein kinase 11 isoform X1 [K04441; EC 2.7.11.24]
  MAPK14 (122490348): mitogen-activated protein kinase 14 isoform X1 [K04441; EC 2.7.11.24]
  MAPK13 (122490350): mitogen-activated protein kinase 13 isoform X1 [K04441; EC 2.7.11.24]
  RPS6KA5 (122469441): ribosomal protein S6 kinase alpha-5 isoform X1 [K04445; EC 2.7.11.1]
  JUN (122480569): transcription factor AP-1 [K04448]
  TP53 (122484900): cellular tumor antigen p53 isoform X1 [K04451]
  AKT1 (122469592): RAC-alpha serine/threonine-protein kinase isoform X1 [K04456; EC 2.7.11.1]
  AKT3 (122476061): RAC-gamma serine/threonine-protein kinase isoform X1 [K04456; EC 2.7.11.1]
  AKT2 (122494042): RAC-beta serine/threonine-protein kinase isoform X1 [K04456; EC 2.7.11.1]
  CHUK (122493134): inhibitor of nuclear factor kappa-B kinase subunit alpha isoform X1 [K04467; EC 2.7.11.10]
  RHOA (122488710): transforming protein RhoA [K04513]
  ROCK1 (122470622): LOW QUALITY PROTEIN: rho-associated protein kinase 1 [K04514; EC 2.7.11.39]
  IL1B (122497169): interleukin-1 beta [K04519]
  BCL2L1 (122496407): bcl-2-like protein 1 [K04570]
  RPS6KB2 (122484054): ribosomal protein S6 kinase beta-2 isoform X1 [K04688; EC 2.7.11.1]
  RPS6KB1 (122485296): ribosomal protein S6 kinase beta-1 isoform X1 [K04688; EC 2.7.11.1]
  ATM (122482919): serine-protein kinase ATM isoform X1 [K04728; EC 2.7.11.1]
  MYD88 (122492160): myeloid differentiation primary response protein MyD88 [K04729]
  NFKBIA (122469008): NF-kappa-B inhibitor alpha [K04734]
  RELA (122484468): transcription factor p65 [K04735]
  ITPR1 (122487457): inositol 1,4,5-trisphosphate receptor type 1 isoform X1 [K04958]
  ITPR2 (122472170): inositol 1,4,5-triphosphate receptor type 2 [K04959]
  ITPR3 (122489417): inositol 1,4,5-trisphosphate receptor type 3 isoform X1 [K04960]
  TBK1 (122473944): serine/threonine-protein kinase TBK1 isoform X1 [K05410; EC 2.7.11.10]
  IRF3 (122493856): interferon regulatory factor 3 isoform X1 [K05411]
  IFNB1 (122474874): interferon beta [K05415]
  CSF2 (122472728): granulocyte-macrophage colony-stimulating factor [K05427]
  IL18 (122482962): interleukin-18 isoform X1 [K05482]
  ACTB (122471245): actin beta/gamma 1 [K05692]
  ACTG1 (122485935): actin beta/gamma 1 [K05692]
  ACTN1 (122467778): alpha-actinin-1 isoform X1 [K05699]
  ACTN4 (122494093): alpha-actinin-4 isoform X1 [K05699]
  VCL (122493471): vinculin [K05700]
  SRC (122496297): proto-oncogene tyrosine-protein kinase Src isoform X1 [K05704; EC 2.7.10.2]
  ITGB1 (122473976): integrin beta-1 isoform X1 [K05719]
  PTK2 (122495851): focal adhesion kinase 1 isoform X1 [K05725; EC 2.7.10.2]
  BCAR1 (122494471): breast cancer anti-estrogen resistance 1 [K05726]
  DIAPH1 (122481949): diaphanous 1 [K05740]
  WASF2 (122480155): WAS protein family, member 2 [K05748]
  WASF1 (122489859): WAS protein family, member 1 [K05753]
  ARPC5L (122475173): actin-related protein 2/3 complex subunit 5-like protein [K05754]
  ARPC5 (122475877): actin-related protein 2/3 complex subunit 5 [K05754]
  ARPC4 (122487492): actin-related protein 2/3 complex subunit 4 [K05755]
  ARPC3 (122470208): actin-related protein 2/3 complex subunit 3 [K05756]
  ARPC1A (122471285): actin-related protein 2/3 complex subunit 1A [K05757]
  ARPC1B (122471957): actin-related protein 2/3 complex subunit 1B [K05757]
  122497547: actin-related protein 2/3 complex subunit 1A [K05757]
  ARPC2 (122481759): actin-related protein 2/3 complex subunit 2 [K05758]
  PFN1 (122484818): profilin-1 [K05759]
  PFN3 (122489952): profilin-3 [K05759]
  PFN2 (122491863): profilin-2 isoform X1 [K05759]
  PFN4 (122497395): profilin-4 isoform X1 [K05759]
  PXN (122470298): paxillin isoform X1 [K05760]
  PLCD4 (122481774): LOW QUALITY PROTEIN: 1-phosphatidylinositol 4,5-bisphosphate phosphodiesterase delta-4 [K05857; EC 3.1.4.11]
  PLCD3 (122485707): 1-phosphatidylinositol 4,5-bisphosphate phosphodiesterase delta-3 isoform X1 [K05857; EC 3.1.4.11]
  PLCD1 (122492163): 1-phosphatidylinositol 4,5-bisphosphate phosphodiesterase delta-1 isoform X1 [K05857; EC 3.1.4.11]
  PLCB2 (122468783): 1-phosphatidylinositol 4,5-bisphosphate phosphodiesterase beta-2 isoform X1 [K05858; EC 3.1.4.11]
  PLCB3 (122483945): 1-phosphatidylinositol 4,5-bisphosphate phosphodiesterase beta-3 isoform X1 [K05858; EC 3.1.4.11]
  PLCB1 (122496559): 1-phosphatidylinositol 4,5-bisphosphate phosphodiesterase beta-1 isoform X1 [K05858; EC 3.1.4.11]
  PLCB4 (122496563): 1-phosphatidylinositol 4,5-bisphosphate phosphodiesterase beta-4 isoform X1 [K05858; EC 3.1.4.11]
  PLCG2 (122494519): 1-phosphatidylinositol 4,5-bisphosphate phosphodiesterase gamma-2 [K05859; EC 3.1.4.11]
  PLCE1 (122493047): 1-phosphatidylinositol 4,5-bisphosphate phosphodiesterase epsilon-1 isoform X1 [K05860; EC 3.1.4.11]
  PLCZ1 (122472427): 1-phosphatidylinositol 4,5-bisphosphate phosphodiesterase zeta-1 isoform X1 [K05861; EC 3.1.4.11]
  VDAC1 (122487389): voltage-dependent anion channel protein 1 [K05862]
  PPID (122475012): peptidyl-prolyl cis-trans isomerase D [K05864; EC 5.2.1.8]
  PRKCD (122487327): protein kinase C delta type [K06068; EC 2.7.11.13]
  CTTN (122484099): src substrate cortactin isoform X1 [K06106]
  HCLS1 (122491495): hematopoietic lineage cell-specific protein [K06106]
  CD44 (122483700): CD44 antigen isoform X1 [K06256]
  TLN2 (122468557): talin [K06271]
  TLN1 (122474962): talin [K06271]
  ILK (122483502): integrin-linked protein kinase isoform X1 [K06272; EC 2.7.11.1]
  ITGA5 (122473531): integrin alpha-5 [K06484]
  MDM2 (122474007): E3 ubiquitin-protein ligase Mdm2 isoform X1 [K06643; EC 2.3.2.27]
  UBE2D3 (122477961): ubiquitin-conjugating enzyme E2 D3 isoform X1 [K06689; EC 2.3.2.23]
  UBE2D2 (122480132): ubiquitin-conjugating enzyme E2 D2 isoform X1 [K06689; EC 2.3.2.23]
  UBE2D1 (122492772): ubiquitin-conjugating enzyme E2 D1 isoform X1 [K06689; EC 2.3.2.23]
  FOXO1 (122481792): forkhead box protein O1 [K07201]
  MTOR (122479919): serine/threonine-protein kinase mTOR isoform X1 [K07203; EC 2.7.11.1]
  RPTOR (122486172): regulatory-associated protein of mTOR isoform X1 [K07204]
  IKBKB (122472994): inhibitor of nuclear factor kappa-B kinase subunit beta isoform X1 [K07209; EC 2.7.11.10]
  IKBKG (122477442): NF-kappa-B essential modulator isoform X1 [K07210]
  BCL10 (122480719): B-cell CLL/lymphoma 10 [K07368]
  MALT1 (122470805): LOW QUALITY PROTEIN: mucosa-associated lymphoid tissue lymphoma translocation protein 1 [K07369; EC 3.4.22.-]
  ARF1 (122485631): ADP-ribosylation factor 1 isoform X1 [K07937]
  122485728: ADP-ribosylation factor 2 isoform X1 [K07937]
  ARF6 (122469063): ADP-ribosylation factor 6 [K07941]
  PIK3R4 (122492001): phosphoinositide 3-kinase regulatory subunit 4 [K08333; EC 2.7.11.1]
  BECN2 (122476487): beclin-2 [K08334]
  BECN1 (122485623): beclin-1 isoform X1 [K08334]
  ATG12 (122473641): ubiquitin-like protein ATG12 isoform X1 [K08336]
  ATG5 (122489815): autophagy protein 5 isoform X1 [K08339]
  CAPNS1 (122495031): calpain small subunit 1 [K08583]
  NOD1 (122488063): nucleotide-binding oligomerization domain-containing protein 1 [K08727]
  122473077: cytochrome c [K08738]
  122479500: cytochrome c [K08738]
  122488013: cytochrome c [K08738]
  122491714: cytochrome c [K08738]
  UBC (122470130): ubiquitin B/C [K08770]
  122481671: ubiquitin B/C [K08770]
  UBB (122484999): ubiquitin B/C [K08770]
  GSK3A (122493979): glycogen synthase kinase-3 alpha [K08822; EC 2.7.11.26]
  RIPK2 (122495568): receptor-interacting serine/threonine-protein kinase 2 [K08846; EC 2.7.11.1]
  FOXO3 (122489838): forkhead box protein O3 [K09408]
  TRAF5 (122476367): TNF receptor-associated factor 5 isoform X1 [K09849]
  122478799: C-X-C motif chemokine 15-like [K10030]
  CXCL8 (122478804): interleukin-8 [K10030]
  TLR4 (122475419): toll-like receptor 4 isoform X1 [K10160]
  TLR5 (122475589): toll-like receptor 5 [K10168]
  MYL2 (122470218): myosin regulatory light chain 2 [K10351]
  122468316: microtubule-associated proteins 1A/1B light chain 3B-like [K10435]
  MAP1LC3C (122475987): microtubule-associated proteins 1A/1B light chain 3C [K10435]
  MAP1LC3B (122494581): microtubule-associated proteins 1A/1B light chain 3B [K10435]
  MAP1LC3A (122497545): microtubule-associated proteins 1A/1B light chain 3A [K10435]
  UBE2N (122472485): ubiquitin-conjugating enzyme E2 N [K10580; EC 2.3.2.23]
  122494060: ubiquitin-conjugating enzyme E2 N-like [K10580; EC 2.3.2.23]
  RBCK1 (122496433): ranBP-type and C3HC4-type zinc finger-containing protein 1 isoform X1 [K10630; EC 2.3.2.31]
  122469300: histone H3.3A-like [K11253]
  H3-4 (122471152): LOW QUALITY PROTEIN: histone H3.1 [K11253]
  122476524: histone H3.3A [K11253]
  122485915: histone H3.3A [K11253]
  122489122: histone H3.1 [K11253]
  122489123: histone H3.1 [K11253]
  122490213: uncharacterized protein LOC122490213 [K11253]
  122490252: uncharacterized protein LOC122490252 [K11253]
  122490254: uncharacterized protein LOC122490254 [K11253]
  122490255: histone H3.1-like [K11253]
  122490286: histone H3.1 [K11253]
  122490287: histone H3.1 [K11253]
  122490321: histone H3-5-like [K11253]
  122490322: histone H3.1-like [K11253]
  CBX3 (122488020): chromobox protein homolog 3 isoform X1 [K11586]
  122489005: chromobox protein homolog 3-like [K11586]
  122492221: chromobox protein homolog 3-like [K11586]
  RNF31 (122468926): E3 ubiquitin-protein ligase RNF31 isoform X1 [K11974; EC 2.3.2.31]
  FOXO4 (122476818): forkhead box protein O4 [K12358]
  ELMO1 (122488104): engulfment and cell motility protein 1 [K12366]
  CCL5 (122485244): C-C motif chemokine 5 [K12499]
  STING1 (122479110): stimulator of interferon genes protein [K12654]
  MYL7 (122487626): myosin regulatory light chain 7 [K12754]
  MYL9 (122496318): myosin regulatory light chain 9 [K12755]
  MYL10 (122471330): myosin regulatory light chain 10 [K12756]
  MYL11 (122471455): fast skeletal myosin light chain 2 [K12758]
  122476031: rho guanine nucleotide exchange factor 2 isoform X1 [K12791]
  TAB3 (122477640): TAK1-binding protein 3 [K12793]
  122471413: apoptosis-associated speck-like protein containing a CARD [K12799]
  NLRP3 (122479227): NACHT, LRR and PYD domains-containing protein 3 [K12800]
  NLRC4 (122497273): NLR family CARD domain-containing protein 4 [K12805]
  NAIP (122486968): baculoviral IAP repeat-containing protein 1 [K12807]
  U2AF1 (122491126): splicing factor U2AF 35 kDa subunit isoform X1 [K12836]
  U2AF1L4 (122495039): splicing factor U2AF 26 kDa subunit [K12836]
  DOCK1 (122493380): dedicator of cytokinesis protein 1 isoform X1 [K13708]
  SQSTM1 (122485963): sequestosome-1 isoform X1 [K14381]
  BNIP3 (122493394): BCL2/adenovirus E1B 19 kDa protein-interacting protein 3 [K15464]
  AKT1S1 (122493845): proline-rich AKT1 substrate 1 isoform X1 [K16184]
  RRAGA (122474316): Ras-related GTP-binding protein A/B [K16185]
  RRAGB (122477981): Ras-related GTP-binding protein A/B [K16185]
  RRAGC (122480316): Ras-related GTP-binding protein C/D [K16186]
  RRAGD (122489759): Ras-related GTP-binding protein C/D [K16186]
  SEPTIN12 (122471709): septin 3/9/12 [K16938]
  SEPTIN3 (122472836): septin 3/9/12 [K16938]
  SEPTIN9 (122486144): septin 3/9/12 [K16938]
  SEPTIN6 (122477762): septin 6/8/11 [K16939]
  SEPTIN11 (122478764): septin 6/8/11 [K16939]
  SEPTIN8 (122487282): septin 6/8/11 [K16939]
  SEPTIN2 (122482006): septin-2 isoform X1 [K16942]
  SEPTIN7 (122488094): septin-7 isoform X1 [K16944]
  ACTR2 (122496918): actin-related protein 2 isoform X1 [K17260]
  ROCK2 (122497462): rho-associated protein kinase 2 isoform X1 [K17388; EC 2.7.11.39]
  CGAS (122489692): cyclic GMP-AMP synthase [K17834; EC 2.7.7.86]
  FOXO6 (122480344): forkhead box protein O6 [K17847]
  ATG14 (122469130): beclin 1-associated autophagy-related key regulator [K17889]
  ATG16L1 (122481927): autophagy-related protein 16-1 isoform X1 [K17890]
  WIPI2 (122471240): WD repeat domain phosphoinositide-interacting protein 2 isoform X1 [K17908]
  WIPI1 (122485815): WD repeat domain phosphoinositide-interacting protein 1 isoform X1 [K17908]
  TECPR1 (122471273): tectonin beta-propeller repeat-containing protein 1 [K17988]
  PRKCE (122496797): protein kinase C epsilon type isoform X1 [K18050; EC 2.7.11.13]
  PRKCQ (122473791): protein kinase C theta type [K18052; EC 2.7.11.13]
  CYTH3 (122471265): cytohesin-3 [K18441]
  CYTH4 (122472711): cytohesin-4 [K18441]
  CYTH1 (122486147): cytohesin-1 isoform X1 [K18441]
  CYTH2 (122494886): cytohesin-2 isoform X1 [K18441]
  ACTR3 (122481280): actin-related protein 3 [K18584]
  ACTR3B (122488561): actin-related protein 3B isoform X1 [K18584]
  ELMO2 (122467317): engulfment and cell motility protein 2 [K18985]
  FNBP1 (122474976): formin-binding protein 1 isoform X1 [K20121]
  FNBP1L (122480787): formin-binding protein 1-like isoform X1 [K20121]
  SHARPIN (122495922): shank-associated RH domain-interacting protein [K20894]
  CALCOCO2 (122485410): calcium-binding and coiled-coil domain-containing protein 2 isoform X1 [K21348]
  GLMN (122480772): glomulin [K23345]
  WASL (122488167): neural Wiskott-Aldrich syndrome protein [K23612]
  TIFA (122477374): TRAF-interacting protein with FHA domain-containing protein A [K23826]
  TNIP1 (122494994): TNFAIP3-interacting protein 1 [K23829]
